L-leucine biosynthesis in Chlorobaculum thiosulfatiphilum

Class: Amino-acid biosynthesis. Proteins placed by automatic annotation (unreviewed entries).

Sub-pathway: L-leucine from 3-methyl-2-oxobutanoate
Step 1 of 4: 2-isopropylmalate synthase (EC 2.3.3.13). Genes: leuA (FGF66_07695, A0A5C4S673)
  3-methyl-2-oxobutanoate + acetyl-CoA + H2O = (2S)-2-isopropylmalate + CoA + H(+) [RHEA:21524]
Step 3 of 4: 3-isopropylmalate dehydrogenase (EC 1.1.1.85). Genes: leuB (FGF66_05545, A0A5C4S7U0)
  (2R,3S)-3-isopropylmalate + NAD(+) = 4-methyl-2-oxopentanoate + CO2 + NADH [RHEA:32271]
Step 4 of 4: branched-chain-amino-acid transaminase (EC 2.6.1.42). Genes: ilvE (FGF66_03490, A0A5C4SAG2)
  L-isoleucine + 2-oxoglutarate = (S)-3-methyl-2-oxopentanoate + L-glutamate [RHEA:24801]
  L-valine + 2-oxoglutarate = 3-methyl-2-oxobutanoate + L-glutamate [RHEA:24813]
  L-leucine + 2-oxoglutarate = 4-methyl-2-oxopentanoate + L-glutamate [RHEA:18321]
